UDP-alpha-D-glucuronate biosynthesis in Aquipseudomonas guryensis

Class: Nucleotide-sugar biosynthesis. Proteins placed by automatic annotation (unreviewed entries).

Sub-pathway: UDP-alpha-D-glucuronate from UDP-alpha-D-glucose
Step 1 of 1: UDP-glucose 6-dehydrogenase (EC 1.1.1.22). Genes: H3H45_06470 (A0A7W4DA97)
  UDP-alpha-D-glucose + 2 NAD(+) + H2O = UDP-alpha-D-glucuronate + 2 NADH + 3 H(+) [RHEA:23596]
